# Lipid metabolism > sphingolipid metabolism > sphingolipid transport > sphingosine transfer protein (ACD11)

Organism: Glycine max
Source: MapMan bin assignment (MapMan store resource 533)

Genes assigned to this bin (4):
LOC100305964, LOC100499750, LOC100813626, LOC100818548

Identifier: 5.4.4.1
Parent bin: Lipid metabolism > sphingolipid metabolism > sphingolipid transport
